Protoheme biosynthesis in Aliivibrio fischeri ES114

Class: Porphyrin-containing compound metabolism. Proteins placed by automatic annotation (unreviewed entries).

Other members. Genes: hemY (VF_0063, Q5E8T8)
